Methane metabolism - Bifidobacterium indicum
KEGG pathway bii00680
Organism: Bifidobacterium indicum (Prokaryotes > Bacteria > Actinomycetota > Bifidobacterium)
Derived from the reference map by orthology, which does not show that the pathway is active here.
Class: Metabolism > Energy metabolism

[Reactions]
- Glycine => L-Serine. 5,10-Methylenetetrahydrofolate + Glycine + H2O <=> Tetrahydrofolate + L-Serine (R00945, EC 2.1.2.1). Catalysed by glycine hydroxymethyltransferase: BINDI_0527.
- 2-Phospho-D-glycerate <=> Phosphoenolpyruvate. 2-Phospho-D-glycerate <=> Phosphoenolpyruvate + H2O (R00658, EC 4.2.1.11). Catalysed by enolase 1/2/3: BINDI_0762.
- Phosphoenolpyruvate => Oxaloacetate. Orthophosphate + Oxaloacetate <=> H2O + Phosphoenolpyruvate + CO2 (R00345, EC 4.1.1.31). Catalysed by phosphoenolpyruvate carboxylase: BINDI_0030.
- Acetate <=> Acetyl phosphate. ATP + Acetate <=> ADP + Acetyl phosphate (R00315, EC 2.7.2.1). Catalysed by acetate kinase: BINDI_0722.
- Acetyl phosphate <=> Acetyl-CoA. Acetyl-CoA + Orthophosphate <=> CoA + Acetyl phosphate (R00230, EC 2.3.1.8). Catalysed by phosphate acetyltransferase: BINDI_0721.
- Glycerone phosphate <=> D-Fructose 1,6-bisphosphate. D-Fructose 1,6-bisphosphate <=> Glycerone phosphate + D-Glyceraldehyde 3-phosphate (R01068, EC 4.1.2.13). Catalysed by fructose-bisphosphate aldolase, class II: BINDI_1336.
- L-Serine => 5,10-Methylenetetrahydromethanopterin. L-Serine + 5,6,7,8-Tetrahydromethanopterin <=> 5,10-Methylenetetrahydromethanopterin + Glycine + H2O (R09099, EC 2.1.2.1). Catalysed by glycine hydroxymethyltransferase: BINDI_0527.
- 2-Phospho-D-glycerate <=> 3-Phospho-D-glycerate (R01518, EC 5.4.2.11). Catalysed by 2,3-bisphosphoglycerate-dependent phosphoglycerate mutase: BINDI_0650, BINDI_1031.
- S-(Hydroxymethyl)glutathione => S-Formylglutathione. S-(Hydroxymethyl)glutathione + NAD+ <=> S-Formylglutathione + NADH + H+ (R06983, EC 1.1.1.284). Catalysed by S-(hydroxymethyl)glutathione dehydrogenase / alcohol dehydrogenase: BINDI_0308.
